GMP biosynthesis via salvage pathway in Georhizobium profundi

Class: Purine metabolism. Proteins placed by automatic annotation (unreviewed entries).

Sub-pathway: GMP from guanine
Step 1 of 1: hypoxanthine phosphoribosyltransferase (EC 2.4.2.8); xanthine phosphoribosyltransferase (EC 2.4.2.22). Genes: gpt (D5400_12355, A0A3Q8XP73)
  IMP + diphosphate = hypoxanthine + 5-phospho-alpha-D-ribose 1-diphosphate [RHEA:17973]
  GMP + diphosphate = guanine + 5-phospho-alpha-D-ribose 1-diphosphate [RHEA:25424]
  XMP + diphosphate = xanthine + 5-phospho-alpha-D-ribose 1-diphosphate [RHEA:10800]
